Disorders of bile acid synthesis and biliary transport
Organism: Pan troglodytes. WikiPathways WP5176.
This pathway was inferred from Homo sapiens pathway WP5176.gpml (WP5176_r141374) with a 97.0% conversion rate.
Classified as: alpha-methylacyl-CoA racemase deficiency; hepatocyte; progressive familial intrahepatic cholestasis 3; congenital bile acid synthesis defect; progressive familial intrahepatic cholestasis 2; secondary bile acid biosynthetic pathway; disease pathway; inborn error of metabolism pathway; hereditary spastic paraplegia 5A; cerebrotendinous xanthomatosis; bile acid biosynthetic pathway; primary bile acid biosynthetic pathway; Dubin-Johnson syndrome; transport pathway; bile acid transport pathway; progressive familial intrahepatic cholestasis 1

This pathway model displays disorders of bile acid synthesis and biliary transport. 

Bile acids have a crucial role in the absorption of lipids and hydrophilic vitamins. Furthermore, bile acids aid in the
maintenance of cholesterol homeostasis, excretion of toxic substances, processing of food intake, and used as signaling molecules
influencing glucose homeostasis, lipid metabolism, and energy expenditure.
First, bile acids with a low solubility (less hydrophilic, unconjugated) must be activated using CoA, so that conjugation to taurine or glycine can happen.

This model includes 20 disorders, of which 14 are enzyme deficiencies, and 6 are related to transporters. 

The enzyme deficiencies include 3β-Dehydrogenase deficiency, 5β-Reductase deficiency, Spastic Paraplegia 5A, Cholesterol 7α-hydroxylase deficiency, Sterol 27-hydroxylase deficiency, α-Methylacyl-CoA racemase (AMACR) deficiency, Bile acid amidation defect, and Bile acid-CoA ligase deficiency (BA CoA LD, BACS), congenital bile acid synthesis defect 6 and type 5, D-bifunctional protein deficiency, sterol carrier protein 2 deficiency. 

Disorders of transporters are related to deficiencies in ATP8B1 (Progressive familial intrahepatic cholestasis type 1; PFIC1), ABCB11 (Progressive familial intrahepatic cholestasis type 2; PFIC 2), ABCB4 (Progressive familial intrahepatic cholestasis type 3), and ABCC2 (Dubin-Johnson syndrome), as well as Rotor Syndrome (linked to two distinct genes, OATP1B1 and OATP1B3, related to taurocholate and glycocholate transport). 


This pathway is based on Chapter 34 of Blau’s ‘Physicians Guide to the Diagnosis, Treatment, and Follow-Up of Inherited Metabolic Diseases (ISBN 3642403360 (978-3642403361)), edition 4 (and is currently in the process of being updated to edition 5, Chapter 56). We would like to thank two authors from this chapter (Frédéric M. Vaz and Sacha Ferdinandusse) for their efforts in curating this pathway model!

Steps of the pathway (the order is not curated; it follows the arrows of the diagram):
1. cholesterol is converted to 27-Hydroxycholesterol (catalysed by CYP27A1; linked disease: Sterol 27-hydroxylase deficiency; Rhea 46401)
2. cholesterol is converted to 7-alpha-Hydroxycholesterol (catalysed by CYP7A1; linked disease: Cholesterol 7α-hydroxylase deficiency; Rhea 21813; Hydroxylation)
3. 27-Hydroxycholesterol is converted to 3beta-Hydroxy-5-cholestenoic acid (catalysed by CYP27A1; linked disease: Sterol 27-hydroxylase deficiency; Rhea 46093)
4. 3beta-Hydroxy-5-cholestenoic acid is converted to 3beta,7alpha-Dihydroxy-5-cholestenoate (catalysed by CYP7B1; linked disease: Spastic Paraplegia 5A; Reactome R-HSA-191972)
5. 3beta,7alpha-Dihydroxy-5-cholestenoate is converted to 7alpha,26-dihydroxycholest-4-en-3-one (catalysed by HSD3B7; linked disease: 3β-Dehydrogenase deficiency; Reactome R-HSA-193816)
6. 7alpha,26-dihydroxycholest-4-en-3-one is converted to 7alpha,26-dihydroxy-5beta-cholestan-3-one (catalysed by AKR1D1; linked disease: 5β-Reductase deficiency; Reactome R-HSA-193824)
7. 7alpha,26-dihydroxy-5beta-cholestan-3-one is converted to 5beta-cholestane-3alpha,7alpha,26-triol (catalysed by AKR1C4; Reactome R-HSA-193841)
8. 5beta-cholestane-3alpha,7alpha,26-triol is converted to 3alpha,7alpha-dihydroxy-5beta-cholestan-26-al (catalysed by CYP27A1; linked disease: Sterol 27-hydroxylase deficiency; Reactome R-HSA-193497)
9. 3alpha,7alpha-dihydroxy-5beta-cholestan-26-al is converted to 3alpha,7alpha-dihydroxy-5beta-cholestan-26-oic acid (catalysed by CYP27A1; linked disease: Sterol 27-hydroxylase deficiency; Reactome R-HSA-193460)
10. 3alpha,7alpha-dihydroxy-5beta-cholestan-26-oic acid is converted to (25R)-3alpha,7alpha-Dihydroxy-5beta-cholestanoyl-CoA (catalysed by SLC27A2; Reactome R-HSA-193424)
11. (25R)-3alpha,7alpha-Dihydroxy-5beta-cholestanoyl-CoA -- (25R)-3alpha,7alpha-Dihydroxy-5beta-cholestanoyl-CoA
12. (25R)-3alpha,7alpha-Dihydroxy-5beta-cholestanoyl-CoA is converted to (25S)-3alpha,7alpha-Dihydroxy-5beta-cholestanoyl-CoA (catalysed by AMACR; linked disease: AMACR deficiency; Rhea 40456)
13. (25S)-3alpha,7alpha-Dihydroxy-5beta-cholestanoyl-CoA is converted to 3alpha,7alpha-Dihydroxy-5beta-cholest-24-enoyl-CoA (catalysed by ACOX2; linked disease: Congenital bile acid synthesis defect 6; Reactome R-HSA-193369)
14. 3alpha,7alpha-Dihydroxy-5beta-cholest-24-enoyl-CoA is converted to 3alpha,7alpha,24-trihydroxy -5beta-cholestan-26-oyl-CoA (catalysed by HSD17B4; linked disease: D-bifunctional protein deficiency; Reactome R-HSA-193535)
15. 3alpha,7alpha,24-trihydroxy -5beta-cholestan-26-oyl-CoA is converted to 3alpha,7alpha-dihydroxy-24-oxo-5beta-cholestan-26-oyl-CoA (catalysed by HSD17B4; linked disease: D-bifunctional protein deficiency; Reactome R-HSA-193508)
16. 3alpha,7alpha-dihydroxy-24-oxo-5beta-cholestan-26-oyl-CoA is converted to Chenodeoxycholoyl-CoA (catalysed by SCP2; linked disease: Sterol carrier protein 2 deficiency; Reactome R-HSA-193533)
17. Chenodeoxycholoyl-CoA is converted to Taurochenodeoxycholic acid (catalysed by BAAT; linked disease: Bile acid amidation defect; Rhea 49785)
18. Chenodeoxycholoyl-CoA is converted to Glycochenodeoxycholic acid [CYTOSOL] (catalysed by BAAT; linked disease: Bile acid amidation defect; Rhea 49789)
19. Taurochenodeoxycholic acid is converted to chenodeoxycholate(1-) [CYTOSOL] (Rhea 16310; Enzymatic step: intraluminal bacterial deconjugation)
20. Taurochenodeoxycholic acid leads to [Enterohepatic circulation of bile acids] (dashed line)
21. chenodeoxycholate(1-) [CYTOSOL] is converted to Chenodeoxycholoyl-CoA (catalysed by SLC27A5; linked disease: Bile acid-CoA ligase deficiency; Rhea 31513)
22. Glycochenodeoxycholic acid [CYTOSOL] is converted to chenodeoxycholate(1-) [CYTOSOL] (Rhea 47114; Enzymatic step: intraluminal bacterial deconjugation)
23. Glycochenodeoxycholic acid [CYTOSOL] leads to [Enterohepatic circulation of bile acids] (dashed line)
24. 7-alpha-Hydroxycholesterol is converted to 7alpha-Hydroxy-4-cholesten-3-one (catalysed by HSD3B7; linked disease: 3β-Dehydrogenase deficiency; Rhea 11897)
25. 7alpha-Hydroxy-4-cholesten-3-one is converted to 7alpha,12alpha-Dihydroxy-4-cholesten-3-one (catalysed by CYP8B1; Reactome R-HSA-192033)
26. 7alpha-Hydroxy-4-cholesten-3-one is converted to 7alpha-hydroxy-5beta-cholestan-3-one (catalysed by AKR1D1; linked disease: 5β-Reductase deficiency; Rhea 46641)
27. 7alpha,12alpha-Dihydroxy-4-cholesten-3-one is converted to 7alpha,12alpha-dihydroxy-5beta-cholestan-3-one (catalysed by AKR1D1; linked disease: 5β-Reductase deficiency; Rhea 46633)
28. 7alpha,12alpha-dihydroxy-5beta-cholestan-3-one is converted to 5beta-cholestane-3alpha,7alpha,12alpha-triol (catalysed by AKR1C4; Reactome R-HSA-192036)
29. 5beta-cholestane-3alpha,7alpha,12alpha-triol is converted to 5beta-cholestane-3alpha,7alpha,12alpha,26-tetrol (catalysed by CYP27A1; linked disease: Sterol 27-hydroxylase deficiency; Reactome R-HSA-191999)
30. 5beta-cholestane-3alpha,7alpha,12alpha,26-tetrol is converted to 3alpha,7alpha,12alpha-trihydroxy-5beta-cholestan-26-al (catalysed by CYP27A1; linked disease: Sterol 27-hydroxylase deficiency; Reactome R-HSA-192042)
31. 3alpha,7alpha,12alpha-trihydroxy-5beta-cholestan-26-al is converted to 3alpha,7alpha,12alpha-trihydroxy-5beta-cholestan-26-oic acid (catalysed by CYP27A1; linked disease: Sterol 27-hydroxylase deficiency; Reactome R-HSA-192054)
32. 3alpha,7alpha,12alpha-trihydroxy-5beta-cholestan-26-oic acid is converted to (25R)-3alpha,7alpha,12alpha-Trihydroxy-5beta-cholestan-26-oyl-CoA (catalysed by SLC27A2, SLC27A5; linked disease: Bile acid-CoA ligase deficiency; Reactome R-HSA-193401; Activated to CoA-ester at the endoplasmic reticulum.; PMID 11980911)
33. (25R)-3alpha,7alpha,12alpha-Trihydroxy-5beta-cholestan-26-oyl-CoA -- (25R)-3alpha,7alpha,12alpha-Trihydroxy-5beta-cholestan-26-oyl-CoA (catalysed by ABCD3; linked disease: Congenital bile acid synthesis defect type 5)
34. (25R)-3alpha,7alpha,12alpha-Trihydroxy-5beta-cholestan-26-oyl-CoA is converted to (25S)-3alpha,7alpha,12alpha-trihydroxy-5beta-cholestanoyl-CoA (catalysed by AMACR; linked disease: AMACR deficiency; Reactome R-HSA-192056)
35. (25S)-3alpha,7alpha,12alpha-trihydroxy-5beta-cholestanoyl-CoA is converted to 3alpha,7alpha,12alpha-Trihydroxy-5beta-cholest-24-enoyl-CoA (catalysed by ACOX2; linked disease: Congenital bile acid synthesis defect 6; Reactome R-HSA-192335)
36. 3alpha,7alpha,12alpha-Trihydroxy-5beta-cholest-24-enoyl-CoA is converted to (24R,25R)-3alpha,7alpha,12alpha,24-tetrahydroxy -5beta-cholestan-26-oyl-CoA (catalysed by HSD17B4; linked disease: D-bifunctional protein deficiency; Reactome R-HSA-192331)
37. (24R,25R)-3alpha,7alpha,12alpha,24-tetrahydroxy -5beta-cholestan-26-oyl-CoA is converted to 3α,7α,12α-trihydroxy-24-oxo-5β-cholestan-26-oyl-CoA (catalysed by HSD17B4; linked disease: D-bifunctional protein deficiency; Reactome R-HSA-193455)
38. 3α,7α,12α-trihydroxy-24-oxo-5β-cholestan-26-oyl-CoA is converted to cholyl-CoA (catalysed by SCP2; linked disease: Sterol carrier protein 2 deficiency; Reactome R-HSA-192341)
39. cholyl-CoA is converted to Taurocholic acid (catalysed by BAAT; linked disease: Bile acid amidation defect; Rhea 47101)
40. cholyl-CoA is converted to Glycocholic acid [CYTOSOL] (catalysed by BAAT; linked disease: Bile acid amidation defect; Rhea 14002)
41. Taurocholic acid is converted to cholate [CYTOSOL] + Taurine (catalysed by CBH [CYTOSOL]; Rhea 47110; Enzymatic step: intraluminal bacterial deconjugation. Hydrolysis of taurocholic acid yields taurine.)
42. cholate [CYTOSOL] is converted to cholyl-CoA (catalysed by SLC27A5; linked disease: Bile acid-CoA ligase deficiency; Rhea 23533)
43. Glycocholic acid [CYTOSOL] is converted to cholate [CYTOSOL] (Rhea 19354; Enzymatic step: intraluminal bacterial deconjugation)
44. 7alpha-hydroxy-5beta-cholestan-3-one is converted to 5beta-cholestane-3alpha,7alpha-diol (catalysed by AKR1C4; Reactome R-HSA-192160)
45. 5beta-cholestane-3alpha,7alpha-diol is converted to 5beta-Cholestane-3alpha,7alpha,27-triol (catalysed by CYP27A1; linked disease: Sterol 27-hydroxylase deficiency; Reactome R-HSA-193393)
46. 5beta-Cholestane-3alpha,7alpha,27-triol is converted to 3alpha,7alpha-dihydroxy-5beta-cholestan-26-al (catalysed by CYP27A1; linked disease: Sterol 27-hydroxylase deficiency; Reactome R-HSA-193497)
47. phosphatidylcholines leads to phosphatidylcholines (catalysed by ABCB4; linked disease: ABCB4 deficiency; Reactome R-HSA-5678706)
48. Phosphatidylserine leads to Phosphatidylserine (catalysed by ATP8B1; linked disease: ATP8B1 deficiency; Reactome R-HSA-939763)
49. Bilirubin glucuronide leads to Bilirubin glucuronide (catalysed by ABCC2; linked disease: ABCC2 deficiency; Reactome R-HSA-5679041)
50. cholesterol is converted to Bile acid
51. Bile acid leads to Bile acid (catalysed by ABCB11; linked disease: ABCB11 deficiency; Reactome R-HSA-193362)
52. SLCO1B1 leads to [Bilirubin disposal] (dashed line)
53. SLCO1B3 leads to [Bilirubin disposal] (dashed line)
54. (SLC10A1, SLCO1B1, OATP1B3 (SLCO1B3), ABCC2, ABCC3, ABCB11, ABCC4, SLC51A, SLC51B, ABCB1, ILBP, SLC10A2) leads to [Enterohepatic circulation of bile acids] (dashed line)
55. taurocholate leads to taurocholate (catalysed by SLCO1B3; linked disease: OATP1B3 disease; Rhea 71704; Previously reactome R-HSA-194079)
56. taurocholate leads to taurocholate (catalysed by SLCO1B1; linked disease: OATP1B1 disease; Rhea 71704; Previous annotation Reactome R-HSA-194083)
57. taurocholate is converted to Taurocholic acid (Assummed to be a spontenous conversion)
58. glycocholate leads to glycocholate (catalysed by SLCO1B1; linked disease: OATP1B1 disease; Reactome R-HSA-194083)
59. glycocholate leads to glycocholate (catalysed by SLCO1B3; linked disease: OATP1B3 disease; Reactome R-HSA-194079)
60. glycocholate is converted to Glycocholic acid [CYTOSOL] (Assummed to be a spontenous conversion)

Gene products (29): SLCO1B1, SLCO1B3, ACOX2, SCP2, SLC27A5, ABCB11, ABCC2, CYP7A1, ABCB4, CYP7B1, HSD3B7, AKR1D1, CYP8B1, AMACR, AKR1C4, ATP8B1, CYP27A1, HSD17B4, SLC27A2, ABCD3, BAAT, SLC10A1, ABCC3, ABCC4, SLC51A, SLC51B, ABCB1, ILBP, SLC10A2

Small molecules: 3alpha,7alpha,12alpha-Trihydroxy-5beta-cholest-24-enoyl-CoA (CHEBI:27505), (24R,25R)-3alpha,7alpha,12alpha,24-tetrahydroxy -5beta-cholestan-26-oyl-CoA (CHEBI:52050), 3alpha,7alpha-dihydroxy-5beta-cholestan-26-oic acid (CHEBI:16577), 3alpha,7alpha,24-trihydroxy -5beta-cholestan-26-oyl-CoA (Wikidata Q27103111), 3alpha,7alpha-Dihydroxy-5beta-cholest-24-enoyl-CoA (CHEBI:27393), glycocholate (CHEBI:29746), taurocholate (CHEBI:36257), 3alpha,7alpha,12alpha-trihydroxy-5beta-cholestan-26-oic acid (CHEBI:18402), 3alpha,7alpha-dihydroxy-24-oxo-5beta-cholestan-26-oyl-CoA (CHEBI:87704), Taurine (CHEBI:507393), 3α,7α,12α-trihydroxy-24-oxo-5β-cholestan-26-oyl-CoA (CHEBI:27379), (25S)-3alpha,7alpha,12alpha-trihydroxy-5beta-cholestanoyl-CoA (CHEBI:37643), 5beta-cholestane-3alpha,7alpha,26-triol (CHEBI:28540), 3alpha,7alpha,12alpha-trihydroxy-5beta-cholestan-26-al (CHEBI:16466), 3alpha,7alpha-dihydroxy-5beta-cholestan-26-al (CHEBI:27428), 5beta-cholestane-3alpha,7alpha,12alpha,26-tetrol (CHEBI:17278), 7alpha,26-dihydroxycholest-4-en-3-one (CHEBI:48825), 7alpha,26-dihydroxy-5beta-cholestan-3-one (CHEBI:48778), Phosphatidylserine (CHEBI:18303), 3beta-Hydroxy-5-cholestenoic acid (CHEBI:81014), Bile acid (CHEBI:36277), phosphatidylcholines (CHEBI:49183), Bilirubin glucuronide (CHEBI:16427), chenodeoxycholate(1-) (CHEBI:36234), cholesterol (CHEBI:16113), 7-alpha-Hydroxycholesterol (CHEBI:17500), 7alpha,12alpha-Dihydroxy-4-cholesten-3-one (CHEBI:28477), (25S)-3alpha,7alpha-Dihydroxy-5beta-cholestanoyl-CoA (HMDB0060306), 5beta-cholestane-3alpha,7alpha,12alpha-triol (CHEBI:16496), Glycocholic acid (CHEBI:17687), (25R)-3alpha,7alpha-Dihydroxy-5beta-cholestanoyl-CoA (HMDB0060304), cholyl-CoA (CHEBI:15519), 3beta,7alpha-Dihydroxy-5-cholestenoate (HMDB0012454), Taurocholic acid (CHEBI:36257), Chenodeoxycholoyl-CoA (CHEBI:28701), 7alpha,12alpha-dihydroxy-5beta-cholestan-3-one (CHEBI:2288), 5beta-cholestane-3alpha,7alpha-diol (CHEBI:28047), cholate (CHEBI:29747), 27-Hydroxycholesterol (CHEBI:17703), 7alpha-hydroxy-5beta-cholestan-3-one (CHEBI:2290), 7alpha-Hydroxy-4-cholesten-3-one (CHEBI:17899), Glycochenodeoxycholic acid (CHEBI:36274), Taurochenodeoxycholic acid (CHEBI:16525), 5beta-Cholestane-3alpha,7alpha,27-triol (HMDB0060138), (25R)-3alpha,7alpha,12alpha-Trihydroxy-5beta-cholestan-26-oyl-CoA (CHEBI:37642)

Linked pathways: Bilirubin disposal; Enterohepatic circulation of bile acids
Diagram labels: Hepatocyte; More prominant early in life.; More significant in adults.; 'Neutral' pathway; 'Acidic' pathway; Endoplasmic reticulum; CANALICULUS; Peroxisome; - Side-chain shortening through β-oxidation - Converting C27-bile acids (cholestanoids) to C24-bile acids (cholanoids). - Amidation of newly synthesized bile acids; - Amidation of recycled bile acids; CYTOSOL; Assummed to be spontenous conversions (pH difference); Involved enzymes (different cellular locations); PORTAL BLOOD SYSTEM
Notes on components:
- SCP2: Isoforms SCP2 and SCPx cooperate in peroxisomal oxidation of certain naturally occurring tetramethyl-branched fatty acyl-CoA [Source: UniProt]
- SLC27A5: AKA Bile acid-CoA ligase, gene symbol: SLC27A5, Long-chain fatty acid transport protein 5
- taurocholate: AKA cholyltaurine
- 3alpha,7alpha,12alpha-trihydroxy-5beta-cholestan-26-oic acid: AKA THCA, trihydroxycholestanoic acid, 3α,7α,12α-trihydroxy-5β-cholestanoic acid
- CBH: AKA conjugated bile acid hydrolase, or CBAH, bacterial conversion
- CBH: Tentatively annotated for species Clostridium perfringens (strain 13 / Type A), C. perfringens, based on Table 1 from PMID: 30098054
- CYP7A1: aka sterol 7α-hydroxylase
- 3beta,7alpha-Dihydroxy-5-cholestenoate: Alternative name: 3β,7α-Dihydroxy-5-cholestenoic acid
- 27-Hydroxycholesterol: C27-carboxylic acid
- 5beta-Cholestane-3alpha,7alpha,27-triol: Alternative name: 5β-Cholestan-3α,7α,27-triol
- CYP27A1: AKA sterol 27-hydroxylase
- SLC27A2: Full name: very long chain acyl-CoA synthase (VLCS)/di-/trihydroxycholestanoic acid-CoA ligase
- SLC27A2: Check annotation of this enzyme!
- BAAT: amino acid N-acyltransferase (BAAT), which has a dual localization (peroxisome and cytosol)
- ABCC4: AKA ABBC4 (PMID:21103970); according to UniProt ABCC4 is the correct gene name.
- SLC51A: heteromeric transporter OSTα-OSTβ , assumed to be gene SLC51A based on UniProt entry (gene name not mentioned in publication)
- SLC51B: heteromeric transporter OSTα-OSTβ , assumed to be gene SLC51B based on UniProt entry (gene name not mentioned in publication)
- ABCB1: AKA ABCB1A (PMID:21103970), UniProt: ABCB1 (ABCB1A is used for mouse). MDR1A in Figure (PMID:21103970)
Literature for components:
- CBH: PMID 15681903, 30098054
- BAAT: PMID 28322867
References:
- Nenad Blau et al. (2021) Physician's Guide to the Diagnosis, Treatment, and Follow-Up of Inherited Metabolic Diseases Springer.
- Hadžić N et al. (2012) Diagnosis in bile acid-CoA: amino acid N-acyltransferase deficiency. World J Gastroenterol. PMID 22783059
- Thompson SA et al. (2008) Relapsing encephalopathy in a patient with alpha-methylacyl-CoA racemase deficiency. J Neurol Neurosurg Psychiatry. PMID 18032455
- Clayton PT et al. (1987) Familial giant cell hepatitis associated with synthesis of 3 beta, 7 alpha-dihydroxy-and 3 beta,7 alpha, 12 alpha-trihydroxy-5-cholenoic acids. J Clin Invest. PMID 3470305
- Vilarinho S et al. (2016) ACOX2 deficiency: A disorder of bile acid synthesis with transaminase elevation, liver fibrosis, ataxia, and cognitive impairment. Proc Natl Acad Sci U S A. PMID 27647924
- Clayton PT (1994) Delta 4-3-oxosteroid 5 beta-reductase deficiency and neonatal hemochromatosis. J Pediatr. PMID 7965448
- Setchell KD et al. (1998) Identification of a new inborn error in bile acid synthesis: mutation of the oxysterol 7alpha-hydroxylase gene causes severe neonatal liver disease. J Clin Invest. PMID 9802883
- Sean E McGarr et al. (2005) Diet, anaerobic bacterial metabolism, and colon cancer: a review of the literature J. Clin. Gastroenterol.. PMID 15681903
- Zixing Dong et al. (2018) Bile salt hydrolases: Structure and function, substrate preference, and inhibitor development Protein Sci.. PMID 30098054
- Pullinger CR et al. (2002) Human cholesterol 7alpha-hydroxylase (CYP7A1) deficiency has a hypercholesterolemic phenotype. J Clin Invest. PMID 12093894
- Verrips A et al. (2000) Clinical and molecular genetic characteristics of patients with cerebrotendinous xanthomatosis. Brain. PMID 10775536
- Talaga ZJ et al. (2022) Dubin Johnson Syndrome . PMID 30725679
- Grønborg S et al. (2010) Typical cMRI pattern as diagnostic clue for D-bifunctional protein deficiency without apparent biochemical abnormalities in plasma. Am J Med Genet A. PMID 20949532
- Pawlikowska L et al. (2010) Differences in presentation and progression between severe FIC1 and BSEP deficiencies. J Hepatol. PMID 20447715
- Stephanie J Mihalik et al. (2002) Participation of two members of the very long-chain acyl-CoA synthetase family in bile acid synthesis and recycling J. Biol. Chem.. PMID 11980911
- Clayton PT et al. (2002) Mutations in the sterol 27-hydroxylase gene (CYP27A) cause hepatitis of infancy as well as cerebrotendinous xanthomatosis. J Inherit Metab Dis. PMID 12555943
- Subramaniam P et al. (2010) Variable clinical spectrum of the most common inborn error of bile acid metabolism--3beta-hydroxy-Delta 5-C27-steroid dehydrogenase deficiency. J Pediatr Gastroenterol Nutr. PMID 19915491
- McMillan HJ et al. (2012) Specific combination of compound heterozygous mutations in 17β-hydroxysteroid dehydrogenase type 4 (HSD17B4) defines a new subtype of D-bifunctional protein deficiency. Orphanet J Rare Dis. PMID 23181892
- Frédéric M Vaz et al. (2017) Bile acid analysis in human disorders of bile acid biosynthesis Mol. Aspects Med.. PMID 28322867
- Ferdinandusse S et al. (2000) Mutations in the gene encoding peroxisomal alpha-methylacyl-CoA racemase cause adult-onset sensory motor neuropathy. Nat Genet. PMID 10655068
- Monte MJ et al. (2017) ACOX2 deficiency: An inborn error of bile acid synthesis identified in an adolescent with persistent hypertransaminasemia. J Hepatol. PMID 27884763
- Jones-Hughes T et al. (2021) Epidemiology and burden of progressive familial intrahepatic cholestasis: a systematic review. Orphanet J Rare Dis. PMID 34082807
- Gloerich J et al. (2003) A novel HPLC-based method to diagnose peroxisomal D-bifunctional protein enoyl-CoA hydratase deficiency. J Lipid Res. PMID 12562856
- Arnoldi A et al. (2012) Clinical phenotype variability in patients with hereditary spastic paraplegia type 5 associated with CYP7B1 mutations. Clin Genet. PMID 21214876
- Setchell KD et al. (2003) Liver disease caused by failure to racemize trihydroxycholestanoic acid: gene mutation and effect of bile acid therapy. Gastroenterology. PMID 12512044
- Ferdinandusse S et al. (2006) Mutations in the gene encoding peroxisomal sterol carrier protein X (SCPx) cause leukencephalopathy with dystonia and motor neuropathy. Am J Hum Genet. PMID 16685654
- van de Steeg E et al. (2012) Complete OATP1B1 and OATP1B3 deficiency causes human Rotor syndrome by interrupting conjugated bilirubin reuptake into the liver. J Clin Invest. PMID 22232210
- Nenad Blau et al. (2014) Physicians Guide to the Diagnosis, Treatment, and Follow-Up of Inherited Metabolic Diseases Springer.
- Clayton PT (2011) Disorders of bile acid synthesis. J Inherit Metab Dis. PMID 21229319
- Lemonde HA et al. (2003) Mutations in SRD5B1 (AKR1D1), the gene encoding delta(4)-3-oxosteroid 5beta-reductase, in hepatitis and liver failure in infancy. Gut. PMID 12970144
- Chong CP et al. (2012) Bile acid-CoA ligase deficiency--a new inborn error of bile acid metabolism. J Inherit Metab Dis. PMID 22089923